Pathway: Protein export - Thiomicrolovo immobilis
KEGG pathway timm03060
Organism: Thiomicrolovo immobilis (Prokaryotes > Bacteria > Campylobacterota > Thiomicrolovo)
Derived from the reference map by orthology, which does not show that the pathway is active here.
Only part of this genome's gene assignments is listed here.
Class: Genetic Information Processing > Folding, sorting and degradation

## Genes
* secA (WCX72_05720): preprotein translocase subunit SecA [K03070; EC 7.4.2.8]
* secE (WCX72_01935): preprotein translocase subunit SecE [K03073]
* secF (WCX72_02475): preprotein translocase subunit SecF [K03074]
* secG (WCX72_12730): preprotein translocase subunit SecG [K03075]
* secY (WCX72_12080): preprotein translocase subunit SecY [K03076]
* lepB (WCX72_06120): signal peptidase I [K03100; EC 3.4.21.89]
* lspA (WCX72_01165): signal peptidase II [K03101; EC 3.4.23.36]
* ffh (WCX72_02390): signal recognition particle subunit SRP54 [K03106; EC 3.6.5.4]
* ftsY (WCX72_03705): fused signal recognition particle receptor [K03110]
* tatB (WCX72_08280): sec-independent protein translocase protein TatB [K03117]
* tatC (WCX72_08285): sec-independent protein translocase protein TatC [K03118]
* yajC (WCX72_02465): preprotein translocase subunit YajC [K03210]
* yidC (WCX72_08430): YidC/Oxa1 family membrane protein insertase [K03217]
